S-adenosyl-L-methionine biosynthesis in Erpetoichthys calabaricus

Class: Amino-acid biosynthesis. Proteins placed by automatic annotation (unreviewed entries).

Sub-pathway: S-adenosyl-L-methionine from L-methionine
Step 1 of 1: methionine adenosyltransferase (EC 2.5.1.6). Genes: MAT2A (A0A8C4RDU1), LOC114647185 (A0A8C4RNQ2), mat2al (A0A8C4S5D8)
  L-methionine + ATP + H2O = S-adenosyl-L-methionine + phosphate + diphosphate [RHEA:21080]

Not placed at a step:
Other members. Genes: MAT2B (A0A8C4T0D4)
